# Steroid degradation - Pectobacterium odoriferum
KEGG pathway pcv00984
Organism: Pectobacterium odoriferum (Prokaryotes > Bacteria > Enterobacteria > Pectobacterium)
Projected from a reference pathway through KEGG orthologs, so not all of it need apply to this organism.
Class: Metabolism > Xenobiotics biodegradation and metabolism

## Reactions
3-[(3aS,4S,5R,7aS)-5-Hydroxy-7a-methyl-1-oxooctahydro-1H-inden-4-yl]-3-oxopropanoyl-CoA => Acetyl-CoA + (3aS,4S,5R,7aS)-5-Hydroxy-7a-methyl-1-oxooctahydro-1H-indene-4-carboxyl-CoA. 3-[(3aS,4S,5R,7aS)-5-Hydroxy-7a-methyl-1-oxooctahydro-1H-inden-4-yl]-3-oxopropanoyl-CoA + CoA <=> (3aS,4S,5R,7aS)-5-Hydroxy-7a-methyl-1-oxooctahydro-1H-indene-4-carboxyl-CoA + Acetyl-CoA (R13479, EC 2.3.1.16). Catalysed by acetyl-CoA acyltransferase: fadA (BCS7_00835), BCS7_14400.
9-Carboxy-6-methyl-3,7-dioxononanoyl-CoA => Acetyl-CoA + 7-Carboxy-4-methyl-5-oxoheptanoyl-CoA. 9-Carboxy-6-methyl-3,7-dioxononanoyl-CoA + CoA <=> 7-Carboxy-4-methyl-5-oxoheptanoyl-CoA + Acetyl-CoA (R13483, EC 2.3.1.16). Catalysed by acetyl-CoA acyltransferase: fadA, BCS7_14400.
3,24-Dioxocholest-4-en-26-oyl-CoA => Propanoyl-CoA + 3-Oxochol-4-en-24-oyl-CoA. 3,24-Dioxocholest-4-en-26-oyl-CoA + CoA <=> 3-Oxochol-4-en-24-oyl-CoA + Propanoyl-CoA (R13467, EC 2.3.1.16). Catalysed by acetyl-CoA acyltransferase: fadA, BCS7_14400.
3,22-Dioxochol-4-en-24-oyl-CoA => Acetyl-CoA + 3-Oxopregnene-20-carboxyl-CoA. 3,22-Dioxochol-4-en-24-oyl-CoA + CoA <=> 3-Oxopregnene-20-carboxyl-CoA + Acetyl-CoA (R13471, EC 2.3.1.16). Catalysed by acetyl-CoA acyltransferase: fadA, BCS7_14400.
